Cysteine biosynthesis in Ancylobacter pratisalsi DSM 102029

Genome GCF_010669125.1 (Alphaproteobacteria); 7 of 8 orthologous groups present.

- CysN, Sulfate adenylyltransferase large subunit (COG2895; EC 2.7.7.4): G3A50_RS16830 (WP_163076334.1, 631 aa)
- CysC, Adenylylsulfate kinase (COG0529; EC 2.7.1.25): G3A50_RS16830 (WP_163076334.1, 631 aa)
- CysH, Phosphoadenylyl sulfate (PAPS) reductase (COG0175; EC 1.8.4.8): G3A50_RS15085 (WP_246252483.1, 232 aa), G3A50_RS16825 (WP_163077762.1, 297 aa)
- CysJ, Sulfite reductase alpha subunit (flavoprotein) (COG0369; EC 1.8.1.2): G3A50_RS05075 (WP_163074244.1, 735 aa)
- CysI, Sulfite reductase beta subunit (hemoprotein) (COG0155; EC 1.8.1.2): G3A50_RS04340 (WP_163074113.1, 420 aa), G3A50_RS15095 (WP_163076036.1, 551 aa)
- CysE, Serine acetyltransferase (COG1045; EC 2.3.1.30): G3A50_RS03645 (WP_246252559.1, 286 aa), G3A50_RS19205 (WP_163076735.1, 282 aa)
- CysK, Cysteine synthase (COG0031; EC 2.5.1.47): G3A50_RS00905 (WP_163073358.1, 343 aa), G3A50_RS01670 (WP_163073524.1, 498 aa), G3A50_RS08725 (WP_163074871.1, 327 aa)
Not found in this genome: MET3 (COG2046)
